Protein glycosylation in Halorubrum lacusprofundi ATCC 49239

Class: Protein modification. Proteins placed by automatic annotation (unreviewed entries).

Other members. Genes: Hlac_1062 (B9LMS1)
